AGORA2 Paeniclostridium sordellii W2948: Arginine and proline metabolism
Organism: Paeniclostridium sordellii W2948
17 reactions and 34 genes.
Reactions are grouped by the subsystem they have in other AGORA2 strains.

- 5-Aminopentanoate + Lipoate ⇌ dihydrolipoate + H+ + D-proline in the cytoplasm. 5-Aminopentanoate:lipoate oxidoreductase (cyclizing) (EC 1.4.1.12, 1.21.4.1), encoded by Paeniclostridium_sordellii_W2948__.RAST.CDS.2766 or Paeniclostridium_sordellii_W2948__.RAST.CDS.2765 or Paeniclostridium_sordellii_W2948__.RAST.CDS.2763 or Paeniclostridium_sordellii_W2948__.RAST.CDS.2767 or Paeniclostridium_sordellii_W2948__.RAST.CDS.2768 or Paeniclostridium_sordellii_W2948__.RAST.CDS.2763 or Paeniclostridium_sordellii_W2948__.RAST.CDS.2768 or Paeniclostridium_sordellii_W2948__.RAST.CDS.2767.
- L-proline ⇌ D-proline in the cytoplasm. proline racemase (EC 5.1.1.4), encoded by Paeniclostridium_sordellii_W2948__.RAST.CDS.2769.
- 5-Deoxyadenosine + H2O → 5-deoxyribose + Adenine in the cytoplasm. 5-deoxyadenosine nuclosidase, no gene assigned.
- S-Adenosyl-L-methionine + H+ → S-Adenosylmethioninamine + CO2 in the cytoplasm. Adenosylmethionine Decarboxylase (EC 4.1.1.50), encoded by Paeniclostridium_sordellii_W2948__.RAST.CDS.1991.
- L-arginine + H2O → L-citrulline + Ammonium in the cytoplasm. Arginine deiminase (EC 3.5.3.6), encoded by Paeniclostridium_sordellii_W2948__.RAST.CDS.2000 or Paeniclostridium_sordellii_W2948__.RAST.CDS.103.
- L-arginine + H+ → agmatinium(2+) + CO2 in the cytoplasm. arginine decarboxylase (EC 4.1.1.19), encoded by Paeniclostridium_sordellii_W2948__.RAST.CDS.1992.
- agmatinium(2+) + H2O → Putrescine + Urea in the cytoplasm. agmatinase (EC 3.5.3.11), encoded by Paeniclostridium_sordellii_W2948__.RAST.CDS.1989.
- H2O + 2 H+ + Urea → CO2 + 2 Ammonium in the cytoplasm. urease (EC 3.5.1.5), encoded by (Paeniclostridium_sordellii_W2948__.RAST.CDS.199 and Paeniclostridium_sordellii_W2948__.RAST.CDS.201 and Paeniclostridium_sordellii_W2948__.RAST.CDS.200) or (Paeniclostridium_sordellii_W2948__.RAST.CDS.204 and Paeniclostridium_sordellii_W2948__.RAST.CDS.205 and unknown gene and Paeniclostridium_sordellii_W2948__.RAST.CDS.203).
- ATP + CO2 + Ammonium ⇌ ADP + Carbamoyl phosphate + 2 H+ in the cytoplasm. Carbamate kinase (EC 2.7.2.2), encoded by Paeniclostridium_sordellii_W2948__.RAST.CDS.1998 or Paeniclostridium_sordellii_W2948__.RAST.CDS.105.
- 2-Oxoglutarate + erythro-4-hydroxy-L-glutamate(1-) → 4-hydroxy-2-oxoglutarate(2-) + L-glutamate in the cytoplasm. L-Erythro-4-Hydroxyglutamate:2-Oxoglutarate Aminotransferase (EC 2.6.1.1), encoded by Paeniclostridium_sordellii_W2948__.RAST.CDS.2404 or Paeniclostridium_sordellii_W2948__.RAST.CDS.2169 or Paeniclostridium_sordellii_W2948__.RAST.CDS.496 or Paeniclostridium_sordellii_W2948__.RAST.CDS.1196 or Paeniclostridium_sordellii_W2948__.RAST.CDS.2867 or Paeniclostridium_sordellii_W2948__.RAST.CDS.979 or Paeniclostridium_sordellii_W2948__.RAST.CDS.2647 or Paeniclostridium_sordellii_W2948__.RAST.CDS.796 or Paeniclostridium_sordellii_W2948__.RAST.CDS.3305.
- 4-hydroxy-2-oxoglutarate(2-) ⇌ glyoxylate + Pyruvate in the cytoplasm. 2-dehydro-3-deoxy-phosphogluconate aldolase (EC 4.1.2.14), encoded by Paeniclostridium_sordellii_W2948__.RAST.CDS.153 and Paeniclostridium_sordellii_W2948__.RAST.CDS.153.
- 5-Methylthioadenosine + H2O → 5-Methylthio-D-ribose + Adenine in the cytoplasm. methylthioadenosine nucleosidase (EC 3.2.2.16), encoded by (Paeniclostridium_sordellii_W2948__.RAST.CDS.2289 or Paeniclostridium_sordellii_W2948__.RAST.CDS.1669 or Paeniclostridium_sordellii_W2948__.RAST.CDS.1781) and (Paeniclostridium_sordellii_W2948__.RAST.CDS.1669 or Paeniclostridium_sordellii_W2948__.RAST.CDS.1781 or Paeniclostridium_sordellii_W2948__.RAST.CDS.2289).
- Ornithine → Ammonium + L-proline in the cytoplasm. ornithine cyclodeaminase (EC 4.3.1.12), encoded by Paeniclostridium_sordellii_W2948__.RAST.CDS.637.
- NADP+ + L-proline ⇌ 1-Pyrroline-5-carboxylate + 2 H+ + NADPH in the cytoplasm. L-ProlineNADP+ 5-oxidoreductase (EC 1.5.1.2), encoded by Paeniclostridium_sordellii_W2948__.RAST.CDS.719.
- NAD+ + L-proline → 1-Pyrroline-5-carboxylate + 2 H+ + NADH in the cytoplasm. L-ProlineNAD+ 5-Oxidoreductase (EC 1.5.1.2, 1.5.99.8), encoded by Paeniclostridium_sordellii_W2948__.RAST.CDS.719.
- FAD + L-proline → 1-Pyrroline-5-carboxylate + FADH2 + H+ in the cytoplasm. Proline Dehydrogenase (EC 1.5.-.-, 1.5.99.8), no gene assigned.
- trans-4-hydroxy-L-proline + FAD ⇌ L-1-Pyrroline-3-hydroxy-5-carboxylate + FADH2 + H+ in the cytoplasm. Proline dehydrogenase (trans-4-Hydroxy-L-proline) (EC 1.5.99.8), no gene assigned.

Genes: Paeniclostridium_sordellii_W2948__.RAST.CDS.2766, Paeniclostridium_sordellii_W2948__.RAST.CDS.2765, Paeniclostridium_sordellii_W2948__.RAST.CDS.2763, Paeniclostridium_sordellii_W2948__.RAST.CDS.2767, Paeniclostridium_sordellii_W2948__.RAST.CDS.2768, Paeniclostridium_sordellii_W2948__.RAST.CDS.1991, Paeniclostridium_sordellii_W2948__.RAST.CDS.1989, Paeniclostridium_sordellii_W2948__.RAST.CDS.2000, Paeniclostridium_sordellii_W2948__.RAST.CDS.103, Paeniclostridium_sordellii_W2948__.RAST.CDS.1992, Paeniclostridium_sordellii_W2948__.RAST.CDS.1998, Paeniclostridium_sordellii_W2948__.RAST.CDS.105, Paeniclostridium_sordellii_W2948__.RAST.CDS.153, Paeniclostridium_sordellii_W2948__.RAST.CDS.2404, Paeniclostridium_sordellii_W2948__.RAST.CDS.2169, Paeniclostridium_sordellii_W2948__.RAST.CDS.496, Paeniclostridium_sordellii_W2948__.RAST.CDS.1196, Paeniclostridium_sordellii_W2948__.RAST.CDS.2867, Paeniclostridium_sordellii_W2948__.RAST.CDS.979, Paeniclostridium_sordellii_W2948__.RAST.CDS.2647, Paeniclostridium_sordellii_W2948__.RAST.CDS.796, Paeniclostridium_sordellii_W2948__.RAST.CDS.3305, Paeniclostridium_sordellii_W2948__.RAST.CDS.2289, Paeniclostridium_sordellii_W2948__.RAST.CDS.1669, Paeniclostridium_sordellii_W2948__.RAST.CDS.1781, Paeniclostridium_sordellii_W2948__.RAST.CDS.637, Paeniclostridium_sordellii_W2948__.RAST.CDS.719, Paeniclostridium_sordellii_W2948__.RAST.CDS.2769, Paeniclostridium_sordellii_W2948__.RAST.CDS.199, Paeniclostridium_sordellii_W2948__.RAST.CDS.201, Paeniclostridium_sordellii_W2948__.RAST.CDS.200, Paeniclostridium_sordellii_W2948__.RAST.CDS.204, Paeniclostridium_sordellii_W2948__.RAST.CDS.205, Paeniclostridium_sordellii_W2948__.RAST.CDS.203